Organism: Paraneptunicella aestuarii NBU2194, genome GCF_019900845.1 (Gammaproteobacteria); 33 of 33 orthologous groups of one pathway present.

- RplA, Ribosomal protein L1 (COG0081): KIH87_RS16555 (WP_232358963.1, 231 aa)
- RplB, Ribosomal protein L2 (COG0090): KIH87_RS02710 (WP_232360007.1, 274 aa)
- RplC, Ribosomal protein L3 (COG0087): KIH87_RS02695 (WP_232360005.1, 212 aa)
- RplD, Ribosomal protein L4 (COG0088): KIH87_RS02700 (WP_232361415.1, 201 aa)
- RplE, Ribosomal protein L5 (COG0094): KIH87_RS17700 (WP_232359174.1, 179 aa)
- RplF, Ribosomal protein L6P/L9E (COG0097): KIH87_RS17685 (WP_232359171.1, 177 aa)
- RplI, Ribosomal protein L9 (COG0359): KIH87_RS16300 (WP_232358915.1, 150 aa)
- RplJ, Ribosomal protein L10 (COG0244): KIH87_RS16550 (WP_232358962.1, 174 aa)
- RplK, Ribosomal protein L11 (COG0080): KIH87_RS16560 (WP_232358964.1, 142 aa)
- RplL, Ribosomal protein L7/L12 (COG0222): KIH87_RS16545 (WP_232358961.1, 124 aa)
- RplM, Ribosomal protein L13 (COG0102): KIH87_RS17345 (WP_232359113.1, 142 aa)
- RplN, Ribosomal protein L14 (COG0093): KIH87_RS17710 (WP_232359176.1, 121 aa)
- RplO, Ribosomal protein L15 (COG0200): KIH87_RS17665 (WP_232359167.1, 144 aa)
- RplP, Ribosomal protein L16/L10AE (COG0197): KIH87_RS02730 (WP_232360011.1, 137 aa)
- RplQ, Ribosomal protein L17 (COG0203): KIH87_RS17630 (WP_232359161.1, 133 aa)
- RplR, Ribosomal protein L18 (COG0256): KIH87_RS17680 (WP_232359170.1, 117 aa)
- RplS, Ribosomal protein L19 (COG0335): KIH87_RS07160 (WP_232360847.1, 119 aa)
- RplT, Ribosomal protein L20 (COG0292): KIH87_RS10880 (WP_232357905.1, 117 aa)
- RplU, Ribosomal protein L21 (COG0261): KIH87_RS16005 (WP_232358857.1, 103 aa)
- RplV, Ribosomal protein L22 (COG0091): KIH87_RS02720 (WP_232360009.1, 110 aa)
- RplW, Ribosomal protein L23 (COG0089): KIH87_RS02705 (WP_232360006.1, 100 aa)
- RplX, Ribosomal protein L24 (COG0198): KIH87_RS17705 (WP_232359175.1, 104 aa)
- RplY, Ribosomal protein L25 (general stress protein Ctc) (COG1825): KIH87_RS07495 (WP_232360907.1, 206 aa)
- RpmA, Ribosomal protein L27 (COG0211): KIH87_RS16000 (WP_232358856.1, 85 aa)
- RpmB, Ribosomal protein L28 (COG0227): KIH87_RS00250 (WP_232359542.1, 78 aa)
- RpmC, Ribosomal protein L29 (COG0255): KIH87_RS02735 (WP_232360012.1, 68 aa)
- RpmD, Ribosomal protein L30/L7E (COG1841): KIH87_RS17670 (WP_232359168.1, 60 aa)
- RpmE, Ribosomal protein L31 (COG0254): KIH87_RS02100 (WP_232359891.1, 70 aa)
- RpmF, Ribosomal protein L32 (COG0333): KIH87_RS08730 (WP_232361147.1, 56 aa)
- RpmG, Ribosomal protein L33 (COG0267): KIH87_RS00255 (WP_232359543.1, 51 aa)
- RpmH, Ribosomal protein L34 (COG0230): KIH87_RS19375 (WP_131257565.1, 44 aa)
- RpmI, Ribosomal protein L35 (COG0291): KIH87_RS10885 (WP_232357906.1, 65 aa)
- RpmJ, Ribosomal protein L36 (COG0257): KIH87_RS17655 (WP_039969906.1, 37 aa)

Pathway or system: Ribosome 50S subunit.
